Pathway: Arachidonic acid metabolism - Fusarium verticillioides
KEGG pathway fvr00590
Organism: Fusarium verticillioides (Eukaryotes > Fungi > Ascomycetes > Sordariomycetes)
The steps and any description are KEGG's general ones. This genome's genes are matched to them by orthology.
Class: Metabolism > Lipid metabolism

Reactions
  Phosphatidylcholine <=> Arachidonate. Phosphatidylcholine + H2O <=> 1-Acyl-sn-glycero-3-phosphocholine + Arachidonate (R01317, EC 3.1.1.4). Catalysed by TAG lipase / steryl ester hydrolase / phospholipase A2 / LPA acyltransferase: FVEG_12734; cytosolic phospholipase A2: FVEG_07273, FVEG_16317.
  Leukotriene A4 => Leukotriene B4. Leukotriene A4 + H2O <=> Leukotriene B4 (R03057, EC 3.3.2.6). Catalysed by leukotriene-A4 hydrolase: FVEG_02916.
  14,15-EET => 14,15-DHET. 14,15-EET + H2O <=> 14,15-DHET (R07108, EC 3.3.2.10). Catalysed by soluble epoxide hydrolase / lipid-phosphate phosphatase: FVEG_12217.
  11,12-EET => 11,12-DHET. 11,12-EET + H2O <=> 11,12-DHET (R07109, EC 3.3.2.10). Catalysed by soluble epoxide hydrolase / lipid-phosphate phosphatase: FVEG_12217.
  8,9-EET => 8,9-DHET. 8,9-EET + H2O <=> 8,9-DHET (R07110, EC 3.3.2.10). Catalysed by soluble epoxide hydrolase / lipid-phosphate phosphatase: FVEG_12217.
  5,6-EET => 5,6-DHET. 5,6-EET + H2O <=> 5,6-DHET (R07111, EC 3.3.2.10). Catalysed by soluble epoxide hydrolase / lipid-phosphate phosphatase: FVEG_12217.
